Protein lipoylation via endogenous pathway in Sparassis crispa

Class: Protein modification. Proteins placed by automatic annotation (unreviewed entries).

Sub-pathway: protein N(6)-(lipoyl)lysine from octanoyl-[acyl-carrier-protein]
Step 2 of 2: lipoyl synthase (EC 2.8.1.8). Genes: SCP_0108040 (A0A401G6X7)
  [[Fe-S] cluster scaffold protein carrying a second [4Fe-4S](2+) cluster] + N(6)-octanoyl-L-lysyl-[protein] + 2 oxidized [2Fe-2S]-[ferredoxin] + 2 S-adenosyl-L-methionine + 4 H(+) = [[Fe-S] cluster scaffold protein] + N(6)-[(R)-dihydrolipoyl]-L-lysyl-[protein] + 4 Fe(3+) + 2 hydrogen sulfide + 2 5'-deoxyadenosine + 2 L-methionine + 2 reduced [2Fe-2S]-[ferredoxin] [RHEA:16585]

Not placed at a step:
Other members. Genes: SCP_0113810 (A0A401G8K6)
